Pseudomonas psychrophila BS3667

Carbohydrate-active enzymes of this genome, by CAZy family (locus or protein name [GenBank protein]).
Taxonomy ID: 122355
Lineage: cellular organisms; Bacteria; Pseudomonadati; Pseudomonadota; Gammaproteobacteria; Pseudomonadales; Pseudomonadaceae; Pseudomonas
Glycoside Hydrolases (GH) in 29 proteins; GlycosylTransferases (GT) in 34 proteins; Carbohydrate Esterases (CE) in 2 proteins; Carbohydrate-Binding Modules (CBM) in 6 proteins

GH3 (2): SAMN04490201_2192 [SDU51364.1]; SAMN04490201_4295 [SDU72504.1]
GH4 (1): SAMN04490201_2986 [SDU59774.1]
GH8 (2): SAMN04490201_2572 [SDU55277.1]; SAMN04490201_3269 [SDU62870.1]
GH13 (1): SAMN04490201_1591 [SDU43127.1]
GH17 (1): SAMN04490201_2325 [SDU52730.1]
GH17+GT2 (1): SAMN04490201_4556 [SDU73714.1]
GH19 (1): SAMN04490201_2599 [SDU55567.1]
GH23 (5): SAMN04490201_2263 [SDU52092.1]; SAMN04490201_3496 [SDU65331.1]; SAMN04490201_4627 [SDU74043.1]; SAMN04490201_2179 [SDU51206.1]; SAMN04490201_3461 [SDU64938.1]
GH23+CBM50+CBM50 (1): SAMN04490201_4171 [SDU71776.1]
GH28 (1): SAMN04490201_3754 [SDU68090.1]
GH32 (1): SAMN04490201_3144 [SDU61498.1]
GH50 (1): SAMN04490201_1674 [SDU44502.1]
GH73 (1): SAMN04490201_3984 [SDU70282.1]
GH77 (1): SAMN04490201_2622 [SDU55828.1]
GH102 (1): SAMN04490201_0968 [SDU29450.1]
GH103 (2): SAMN04490201_1244 [SDU36039.1]; SAMN04490201_1252 [SDU36225.1]
GH186 (1): SAMN04490201_0303 [SDU12303.1]
GHnc (3): SAMN04490201_1951 [SDU48396.1]; SAMN04490201_2024 [SDU49302.1]; SAMN04490201_1245 [SDU36065.1]
GT2 (7): SAMN04490201_2570 [SDU55252.1]; SAMN04490201_2057 [SDU49713.1]; SAMN04490201_0302 [SDU12278.1]; SAMN04490201_3267 [SDU62849.1]; SAMN04490201_0240 [SDU10778.1]; SAMN04490201_3082 [SDU60809.1]; SAMN04490201_0198 [SDU09627.1]
GT4 (7): SAMN04490201_2446 [SDU53999.1]; SAMN04490201_2761 [SDU57258.1]; SAMN04490201_0203 [SDU09776.1]; SAMN04490201_4729 [SDU74523.1]; SAMN04490201_0199 [SDU09658.1]; SAMN04490201_2441 [SDU53943.1]; SAMN04490201_0212 [SDU10003.1]
GT5 (1): SAMN04490201_2623 [SDU55844.1]
GT9 (2): SAMN04490201_0213 [SDU10034.1]; SAMN04490201_0214 [SDU10061.1]
GT19 (1): SAMN04490201_4532 [SDU73601.1]
GT26 (1): SAMN04490201_2758 [SDU57224.1]
GT28 (1): SAMN04490201_1474 [SDU41020.1]
GT30 (1): SAMN04490201_0190 [SDU09417.1]
GT35 (1): SAMN04490201_0338 [SDU13166.1]
GT51 (4): SAMN04490201_0272 [SDU11568.1]; SAMN04490201_0054 [SDU05946.1]; SAMN04490201_0912 [SDU28026.1]; SAMN04490201_4883 [SDU75166.1]
GT83 (1): SAMN04490201_3079 [SDU60778.1]
GT104 (1): SAMN04490201_2142 [SDU50741.1]
GT119 (2): SAMN04490201_1473 [SDU40999.1]; SAMN04490201_1243 [SDU36013.1]
GT121 (1): SAMN04490201_0197 [SDU09600.1]
GTnc (2): SAMN04490201_2764 [SDU57294.1]; SAMN04490201_3059 [SDU60560.1]
CE4 (1): SAMN04490201_3888 [SDU69422.1]
CE11 (1): SAMN04490201_1480 [SDU41140.1]
CBM48+GH13 (2): SAMN04490201_2620 [SDU55805.1]; SAMN04490201_2618 [SDU55786.1]
CBM50 (3): SAMN04490201_0409 [SDU14916.1]; SAMN04490201_4513 [SDU73516.1]; SAMN04490201_0160 [SDU08580.1]